Organism: Arachis ipaensis
Source: PlantRegMap
Method: promoter scan with the factor's binding motif, no further support

Genes with the motif in their promoter (455):
Araip.01PU9 Araip.028PN Araip.03MS6 Araip.049JM Araip.04DNX Araip.063PQ Araip.06M22 Araip.08AXN Araip.0DT6N Araip.0G1MU Araip.0IQ14 Araip.0K3I7 Araip.0M43E Araip.0N6IJ Araip.0NF64 Araip.0TY5T Araip.0U07W Araip.0Y6LJ Araip.105BD Araip.10YD3 Araip.1196V Araip.14KEG Araip.15N11 Araip.18MYY Araip.190ER
Araip.1BN37 Araip.1UH8A Araip.1X5WK Araip.1X6DH Araip.1Y703 Araip.205Q5 Araip.206QL Araip.2487W Araip.24LNF Araip.26HJE Araip.27J74 Araip.292V4 Araip.2C5G8 Araip.2D1WZ Araip.2DH61 Araip.2E4R4 Araip.2I6XD Araip.2KK1Y Araip.2ND4Q Araip.2TI5X Araip.2Y26M Araip.307ME Araip.30KDS Araip.31654 Araip.31A5N
Araip.31UR8 Araip.31VD7 Araip.33EMF Araip.34E6V Araip.34HCR Araip.38IS1 Araip.3A1VT Araip.3CL97 Araip.4036W Araip.42WX7 Araip.44WZX Araip.45AJT Araip.45GIV Araip.45H7S Araip.45KXW Araip.47NV6 Araip.48P6B Araip.49NDK Araip.4D7WA Araip.4R60D Araip.4WI7D Araip.4X410 Araip.51XLH Araip.53EWD Araip.53ZF4
Araip.56KW8 Araip.575TX Araip.57NE6 Araip.5B0YH Araip.5N34Q Araip.5RZ4G Araip.5U1FU Araip.5W87M Araip.62LRG Araip.62QZC Araip.6517R Araip.655PY Araip.670JS Araip.6A689 Araip.6AN4T Araip.6HV2M Araip.6I5RA Araip.6JM6I Araip.6KP6U Araip.6LU6S Araip.6MG4Z Araip.6S389 Araip.6X6TI Araip.72682 Araip.72YG4
Araip.75DC1 Araip.79ASB Araip.79B36 Araip.79KXN Araip.79MQ6 Araip.7CH4S Araip.7IG5B Araip.7IR4A Araip.7N6M4 Araip.7NZ80 Araip.7P7SY Araip.7QG2Y Araip.7X4IG Araip.7YJ6V Araip.80INE Araip.80XBW Araip.817H3 Araip.83G0C Araip.85Q06 Araip.887DK Araip.8BP1U Araip.8F5W9 Araip.8H4WJ Araip.944RE Araip.94PWT
Araip.96JG1 Araip.96NLB Araip.99XID Araip.9A3HR Araip.9D7BL Araip.9H8RU Araip.9K0KF Araip.9K2SY Araip.9U5HM Araip.9VU91 Araip.9Y2TL Araip.A2Q4V Araip.A3B0A Araip.A5C77 Araip.A629F Araip.A8S33 Araip.AB7NX Araip.AEN7S Araip.AG11Y Araip.AG4E6 Araip.AH9TM Araip.AIK30 Araip.ANF1Q Araip.ARJ3E Araip.ASA8F
Araip.AWD5S Araip.AZ3UI Araip.AZF8B Araip.B2L2C Araip.B4PPV Araip.B5YUT Araip.B82I6 Araip.B8VKR Araip.BD51K Araip.BJ6HU Araip.BJM1C Araip.BN4Y0 Araip.BQ0E3 Araip.BSM9P Araip.BT7A3 Araip.BV2NP Araip.C5GXY Araip.C9BC1 Araip.C9S0H Araip.CG50V Araip.CL2J8 Araip.CRS0B Araip.CV9I5 Araip.CVV6X Araip.D2TDV
Araip.D814V Araip.D83BQ Araip.D8A1W Araip.D9AK1 Araip.D9X2M Araip.DG9PU Araip.DH94A Araip.DXU98 Araip.DY62Y Araip.E1ZLB Araip.E5BVS Araip.E7FTD Araip.E7KJ4 Araip.E9T3V Araip.E9Y5B Araip.EBX1A Araip.ECF7H Araip.EQI42 Araip.ET8DJ Araip.EXM1L Araip.EZA2N Araip.F2XW5 Araip.F6VE5 Araip.F6VX2 Araip.F6XC6
Araip.FCU59 Araip.FIV2R Araip.FPG47 Araip.FR68U Araip.FRW69 Araip.FTW55 Araip.FZ5NH Araip.G0878 Araip.G34L7 Araip.G5VT6 Araip.G638T Araip.G6QDJ Araip.G95DU Araip.GFC8K Araip.GH2X2 Araip.GH9X1 Araip.GHT9B Araip.GHY5J Araip.GIZ2X Araip.GMN62 Araip.GP1U0 Araip.GT5WK Araip.GX1CD Araip.H2Q6I Araip.H3PDQ
Araip.H4QT2 Araip.H778C Araip.H9S11 Araip.HC89W Araip.HEI1D Araip.HIF1W Araip.HLH18 Araip.HQ1UM Araip.HQP8W Araip.HS7BI Araip.HTG9W Araip.HTL68 Araip.HU9EV Araip.I00ZD Araip.I0N9K Araip.I1LYJ Araip.I34RY Araip.I35QI Araip.I3PUC Araip.I3Y6R Araip.I5MUZ Araip.I9MMX Araip.IJH04 Araip.IL3I2 Araip.IPY69
Araip.IQ9Z2 Araip.IRU52 Araip.IT82Y Araip.IV62S Araip.IVR7D Araip.IX12K Araip.IYX8B Araip.J4E52 Araip.J67VV Araip.J7DF8 Araip.J9WZT Araip.JB7EU Araip.JI7QB Araip.JL870 Araip.K318M Araip.K5872 Araip.K5V4G Araip.K98SX Araip.K9WLP Araip.KA7I0 Araip.KF9N2 Araip.KI3IL Araip.KL33S Araip.KLB2H Araip.KM653
Araip.KQ6V4 Araip.KQ8YF Araip.KS1DC Araip.KS3A6 Araip.KZW5B Araip.L0XMQ Araip.L1QE4 Araip.L3PRF Araip.L3VGP Araip.L5PVW Araip.L6U69 Araip.L7HAD Araip.LN4NS Araip.LP6S7 Araip.LPS46 Araip.LRG4I Araip.LU5XU Araip.M1YMA Araip.M6LX4 Araip.MA0TE Araip.MC3BU Araip.MDH6Q Araip.MK8EH Araip.MPM2A Araip.MQ9BP
Araip.MW0SF Araip.MWX33 Araip.N0WUW Araip.N2CTW Araip.N2N62 Araip.N4MUW Araip.N60LZ Araip.N76B5 Araip.NH4QU Araip.NLH93 Araip.NLJ4B Araip.NME71 Araip.NN61D Araip.NNY5Y Araip.NTF4Q Araip.NTI2P Araip.P16AU Araip.P20NI Araip.P8KIH Araip.P9KGN Araip.PB8WA Araip.PBB5E Araip.PI1LJ Araip.Q2I1K Araip.Q3D7Q
Araip.Q98Y2 Araip.QB2F1 Araip.QC09Z Araip.QG0GP Araip.QYN4Y Araip.R07X0 Araip.R0CLD Araip.R1N1I Araip.R3DAE Araip.R3GVA Araip.R5CHS Araip.R7GHN Araip.R7SCV Araip.R99KE Araip.RBU1S Araip.RF6JU Araip.RG6ZK Araip.RH3SI Araip.RI1EM Araip.RIA4E Araip.RJ1PJ Araip.RLH9H Araip.RNG3E Araip.RPN31 Araip.RRA6R
Araip.RU2WF Araip.RUD4I Araip.S0T1A Araip.S2DR4 Araip.S2F61 Araip.S2QEB Araip.S2ZK1 Araip.S3M1C Araip.S5590 Araip.S7427 Araip.S7BD9 Araip.S8LZD Araip.SA4AT Araip.SB1DZ Araip.SHV7N Araip.SJ1WA Araip.SLJ5F Araip.SM4VG Araip.SQ062 Araip.SR5HV Araip.ST7YC Araip.T15Z8 Araip.T280I Araip.T46QS Araip.T6JQ7
Araip.T94IA Araip.TCH3N Araip.TF9CG Araip.TIN74 Araip.TQY0D Araip.TVJ2C Araip.TWL6Y Araip.TYI8J Araip.U26LB Araip.U3MQH Araip.U3UAP Araip.U7HDR Araip.U8DJR Araip.U8J2Y Araip.UEW74 Araip.UF8AG Araip.UGG4B Araip.UI86Z Araip.UIX75 Araip.UU70G Araip.V0H1H Araip.V1Q2V Araip.V58M8 Araip.V7N0C Araip.V7UVC
Araip.V9W0G Araip.VD6LN Araip.VGJ9R Araip.VN7CM Araip.VRX0Z Araip.VXN6M Araip.VZ2HX Araip.W0C7D Araip.W21RY Araip.W26DM Araip.W6JMB Araip.WF8NV Araip.WH0LB Araip.WH1S2 Araip.WHA26 Araip.WK06Z Araip.WKI7C Araip.WL1JB Araip.WL1T5 Araip.WS06W Araip.WW8Y7 Araip.WW90A Araip.WWE5U Araip.WY8CJ Araip.WZM84
Araip.X0B2V Araip.X1BFI Araip.X23RY Araip.X2SF3 Araip.X4N9F Araip.X8JMI Araip.XI1AM Araip.XKV3V Araip.XMR3B Araip.XS0ZK Araip.XY1F2 Araip.Y1R86 Araip.Y3K3M Araip.Y64WM Araip.Y6HJP Araip.Y8TXU Araip.Y90LF Araip.Y9DP8 Araip.Y9HHS Araip.YG8BB Araip.YQ59W Araip.Z4HIW Araip.Z7FQ0 Araip.Z9BDH Araip.ZEF7Z
Araip.ZF9XB Araip.ZJN5R Araip.ZNM1G Araip.ZQ4WS Araip.ZRM7U

Regulon: Araip.33EMF targets
